Phytohormone action > ethylene > perception and signal transduction > signal transducer (EIN2)
Oryza sativa Kitaake, MapMan bin assignment (PLAZA 5.0)

Identifier: 11.5.2.6
Parent bin: Phytohormone action > ethylene > perception and signal transduction

Genes assigned to this bin (2):
- OsKitaake03g303900
- OsKitaake07g037400
